(R)-mevalonate degradation in Anaerolinea thermophila UNI-1

Class: Metabolic intermediate metabolism. Proteins placed by automatic annotation (unreviewed entries).

Sub-pathway: (S)-3-hydroxy-3-methylglutaryl-CoA from (R)-mevalonate
Step 1 of 1: hydroxymethylglutaryl-CoA reductase (EC 1.1.1.88). Genes: mvaA (ANT_28820, E8N1G5)
  (R)-mevalonate + 2 NAD(+) + CoA = (3S)-3-hydroxy-3-methylglutaryl-CoA + 2 NADH + 2 H(+) [RHEA:14833]
